Gut microbiome atlas model msp_0326: Lysine degradation
Organism: unclassified Alistipes (metagenomic species pangenome msp_0326)
3 reactions.
The model file names no subsystems; reactions are grouped by the subsystem or pathway that their identifiers have in BiGG, VMH, KEGG or MetaCyc, so a group may be only a fragment of its pathway.

reaction | equation | compartment | EC | gene rule | PMID
rxn00321: L-Lysine 2,3-aminomutase | L-Lysine <-> L-beta-Lysine | cytosol | 5.4.3.2 | - | -
rxn02350: 4-Trimethylammoniobutanal:NAD+ 1-oxidoreductase | H2O + NAD + 4-Trimethylammoniobutanal -> NADH + 2 H+ + gamma-butyrobetaine | cytosol | 1.2.1.3, 1.2.1.47 | - | -
rxn02351: 5,10-Methylenetetrahydrofolate:glycine hydroxymethyltransferase | Glycine + 4-Trimethylammoniobutanal <-> 3-Hydroxy-N6,N6,N6-trimethyl-L-lysine | cytosol | 2.1.2.1, 4.1.2.- | - | -